Pathway: Propanoate metabolism - Drosophila ananassae
KEGG pathway dan00640
Organism: Drosophila ananassae (Eukaryotes > Animals > Insects > Diptera)
Derived from the reference map by orthology, which does not show that the pathway is active here.
Class: Metabolism > Carbohydrate metabolism

[Malonate semialdehyde pathway, propanoyl-CoA => acetyl-CoA (module M00013, partly present)]
1. Propanoyl-CoA <=> Propenoyl-CoA. Electron-transferring flavoprotein + Propanoyl-CoA <=> Reduced electron-transferring flavoprotein + Propenoyl-CoA (R04432, EC 1.3.8.1). Catalysed by butyryl-CoA dehydrogenase: Arc42 (6500407), 6500522. Alternatively: Propanoyl-CoA + Oxygen <=> Propenoyl-CoA + Hydrogen peroxide (R12356, EC 1.3.3.6). Catalysed by acyl-CoA oxidase: 26515091, ACOX1 (6494537), 6495660, 6495661, Acox57D-d (6495662), 6498010, Acox3 (6498198), 6504091.
2. Propenoyl-CoA <=> 3-Hydroxypropionyl-CoA. 3-Hydroxypropionyl-CoA <=> Propenoyl-CoA + H2O (R03045, EC 4.2.1.17). Catalysed by enoyl-CoA hydratase: Echs1 (6494025); enoyl-CoA hydratase / long-chain 3-hydroxyacyl-CoA dehydrogenase: Mtpalpha (6504621).
3. 3-Hydroxypropionyl-CoA => 3-Hydroxypropanoate. 3-Hydroxypropanoate + CoA <=> 3-Hydroxypropionyl-CoA + H2O (R03158, EC 3.1.2.4). Catalysed by 3-hydroxyisobutyryl-CoA hydrolase: Hibch (6505648).
4. 3-Hydroxypropanoate <=> 3-Oxopropanoate. Reaction R01608. No gene is listed for this step.
5. 3-Oxopropanoate => Acetyl-CoA. 3-Oxopropanoate + CoA + NAD+ <=> Acetyl-CoA + CO2 + NADH + H+ (R00705, EC 1.2.1.18, 1.2.1.27). Catalysed by malonate-semialdehyde dehydrogenase (acetylating) / methylmalonate-semialdehyde dehydrogenase: 6503500. Alternatively: 3-Oxopropanoate + CoA + NADP+ <=> Acetyl-CoA + CO2 + NADPH + H+ (R00706, EC 1.2.1.18). Catalysed by malonate-semialdehyde dehydrogenase (acetylating) / methylmalonate-semialdehyde dehydrogenase: 6503500.

[Further reactions]
Propanoyl-CoA <=> Propionyladenylate. Propionyladenylate + CoA <=> AMP + Propanoyl-CoA (R00926, EC 6.2.1.1, 6.2.1.17). Catalysed by acetyl-CoA synthetase: AcCoAS (6493049); propionyl-CoA synthetase: 6503434.
Propionyladenylate <=> Propanoate. ATP + Propanoate <=> Diphosphate + Propionyladenylate (R01354, EC 6.2.1.1, 6.2.1.17). Catalysed by acetyl-CoA synthetase: AcCoAS; propionyl-CoA synthetase: 6503434.
Thiamin diphosphate + 2-Oxobutanoate => 2-(alpha-Hydroxypropyl)thiamine diphosphate. 2-Oxobutanoate + Thiamin diphosphate <=> 2-(alpha-Hydroxypropyl)thiamine diphosphate + CO2 (R10996, EC 1.2.4.4). Catalysed by 2-oxoisovalerate dehydrogenase E1 component subunit alpha: BckdhA (6501250); 2-oxoisovalerate dehydrogenase E1 component subunit beta: BckdhB (6498492).
2-(alpha-Hydroxypropyl)thiamine diphosphate + Enzyme N6-(lipoyl)lysine <=> Enzyme N6-(S-propyldihydrolipoyl)lysine + Thiamin diphosphate (R10997, EC 1.2.4.4). Catalysed by 2-oxoisovalerate dehydrogenase E1 component subunit alpha: BckdhA; 2-oxoisovalerate dehydrogenase E1 component subunit beta: BckdhB.
Enzyme N6-(S-propyldihydrolipoyl)lysine => Enzyme N6-(dihydrolipoyl)lysine + Propanoyl-CoA. Propanoyl-CoA + Enzyme N6-(dihydrolipoyl)lysine <=> CoA + Enzyme N6-(S-propyldihydrolipoyl)lysine (R10998, EC 2.3.1.168). Catalysed by 2-oxoisovalerate dehydrogenase E2 component (dihydrolipoyl transacylase): Dbct (6503905).
Enzyme N6-(dihydrolipoyl)lysine => Enzyme N6-(lipoyl)lysine. Enzyme N6-(dihydrolipoyl)lysine + NAD+ <=> Enzyme N6-(lipoyl)lysine + NADH + H+ (R07618, EC 1.8.1.4). Catalysed by dihydrolipoyl dehydrogenase: 6507206.
beta-Alanine <=> 3-Oxopropanoate. beta-Alanine + 2-Oxoglutarate <=> 3-Oxopropanoate + L-Glutamate (R00908, EC 2.6.1.19). Catalysed by 4-aminobutyrate aminotransferase / (S)-3-amino-2-methylpropionate transaminase: 6493698.
Acetyl-CoA => Malonyl-CoA. ATP + Acetyl-CoA + HCO3- <=> ADP + Orthophosphate + Malonyl-CoA (R00742, EC 6.4.1.2). Catalysed by acetyl-CoA carboxylase / biotin carboxylase 1: ACC (6494087).
(S)-Methylmalonate semialdehyde => Propanoyl-CoA. (S)-Methylmalonate semialdehyde + CoA + NAD+ <=> Propanoyl-CoA + CO2 + NADH + H+ (R00935, EC 1.2.1.27). Catalysed by malonate-semialdehyde dehydrogenase (acetylating) / methylmalonate-semialdehyde dehydrogenase: 6503500.
Succinate <=> Succinyl-CoA. GTP + Succinate + CoA <=> GDP + Orthophosphate + Succinyl-CoA (R00432, EC 6.2.1.4). Catalysed by succinyl-CoA synthetase alpha subunit: Scsalpha1 (6506858); succinyl-CoA synthetase beta subunit: ScsbetaG (6493328), ScsbetaA (6500476).
2-Hydroxybutanoic acid <=> 2-Oxobutanoate. 2-Hydroxybutanoic acid + NAD+ <=> 2-Oxobutanoate + NADH + H+ (R01000, EC 1.1.1.27). Catalysed by L-lactate dehydrogenase: 6493769.
